Dolichyl-diphosphooligosaccharide biosynthesis

Organism: Nymphaea colorata
Source: Plant Reactome R-NCO-1119573; GO: oligosaccharide biosynthetic process (GO:0009312)

Inferred computationally, by protein orthology, from the curated rice pathway; names of forms and residue numbers follow that pathway's proteins.

Parent pathway: Carbohydrate metabolism

Steps, following the curated links (steps without a link are placed after those that make their inputs):

1. mannosyl-(N-acetylglucosaminyl)2-diphosphodolichol+GDP-D-mannose->(mannosyl)2-(N-acetylglucosaminyl)2-diphosphodolichol+GDP
Equation: mannosyl-(N-acetylglucosaminyl)2-diphosphodolichol + GDP-Man => (mannosyl)2-(N-acetylglucosaminyl)2-diphosphodolichol + GDP
Location: cytosol
Enzyme or catalyst: NC4G0152760, GDP-Man:Man(1)GlcNAc(2)-PP-Dol alpha-1,3-mannosyltransferase activity (EC 2.4.1.132)
Where:
  GDP-Man = GDP-alpha-D-mannose(2-)
Followed by: step 2

2. (mannosyl)2-(N-acetylglucosaminyl)2-diphosphodolichol+GDP-D-mannose->(mannosyl)3-(N-acetylglucosaminyl)2-diphosphodolichol+GDP
Equation: (mannosyl)2-(N-acetylglucosaminyl)2-diphosphodolichol + GDP-Man => (mannosyl)3-(N-acetylglucosaminyl)2-diphosphodolichol + GDP
Location: cytosol
Enzyme or catalyst: NC4G0152760

3. (mannosyl)6-(N-acetylglucosaminyl)2-diphosphodolichol+dolichyl beta-D-mannosyl phosphate->(mannosyl)7-(N-acetylglucosaminyl)2-diphosphodolichol+dolichyl-phosphate
Equation: (mannosyl)6-(N-acetylglucosaminyl)2-diphosphodolichol + dolichyl beta-D-mannosyl phosphate => (mannosyl)7-(N-acetylglucosaminyl)2-diphosphodolichol + dolichyl-phosphate
Location: cytosol
Enzyme or catalyst: NC4G0152760

4. (mannosyl)8-(N-acetylglucosaminyl)2-diphosphodolichol+dolichyl beta-D-mannosyl phosphate->(mannosyl)9-(N-acetylglucosaminyl)2-diphosphodolichol+dolichyl-phosphate
Equation: (mannosyl)8-(N-acetylglucosaminyl)2-diphosphodolichol + dolichyl beta-D-mannosyl phosphate => (mannosyl)9-(N-acetylglucosaminyl)2-diphosphodolichol + dolichyl-phosphate
Location: cytosol
Enzyme or catalyst: NC4G0152760

5. UDP-N-acetylglucosamine--dolichyl-phosphate N-acetylglucosaminephosphotransferase
Equation: dolichyl-phosphate + UDP-GlcNAc => N-acetylglucosaminyl-diphosphodolichol + UMP
Location: cytosol
Enzyme or catalyst: NC2G0035710, UDP-N-acetylglucosamine-dolichyl-phosphate N-acetylglucosaminephosphotransferase activity (EC 2.7.8.15)
Where:
  UDP-GlcNAc = UDP-N-acetyl-alpha-D-glucosamine(2-)
  UMP = uridine 5'-monophosphate(2-)

Participating genes (2): NC2G0035710, NC4G0152760